Organism: Blautia obeum A2-162. Proteins placed by automatic annotation (unreviewed entries).

Sub-pathway: (S)-tetrahydrodipicolinate from L-aspartate
Step 1 of 4: aspartate kinase (EC 2.7.2.4). Genes: CK5_15820 (D4LQD9), CK5_09820 (D4LXX7)
  L-aspartate + ATP = 4-phospho-L-aspartate + ADP [RHEA:23776]
Step 3 of 4: 4-hydroxy-tetrahydrodipicolinate synthase (EC 4.3.3.7). Genes: dapA (CK5_15380, D4LQA0), dapA (CK5_20060, D4LRH7)
  L-aspartate 4-semialdehyde + pyruvate = (2S,4S)-4-hydroxy-2,3,4,5-tetrahydrodipicolinate + H2O + H(+) [RHEA:34171]
Step 4 of 4: 4-hydroxy-tetrahydrodipicolinate reductase (EC 1.17.1.8). Genes: dapB (CK5_15390, D4LQA1)
  (S)-2,3,4,5-tetrahydrodipicolinate + NADP(+) + H2O = (2S,4S)-4-hydroxy-2,3,4,5-tetrahydrodipicolinate + NADPH + H(+) [RHEA:35331]
  (S)-2,3,4,5-tetrahydrodipicolinate + NAD(+) + H2O = (2S,4S)-4-hydroxy-2,3,4,5-tetrahydrodipicolinate + NADH + H(+) [RHEA:35323]

Sub-pathway: DL-2,6-diaminopimelate from (S)-tetrahydrodipicolinate
Step 1 of 1: diaminopimelate dehydrogenase (EC 1.4.1.16). Genes: CK5_18050 (D4LQZ0)
  meso-2,6-diaminopimelate + NADP(+) + H2O = (S)-2-amino-6-oxoheptanedioate + NH4(+) + NADPH + H(+) [RHEA:13561]

Sub-pathway: LL-2,6-diaminopimelate from (S)-tetrahydrodipicolinate (aminotransferase route)
Step 1 of 1: LL-diaminopimelate aminotransferase (EC 2.6.1.83). Genes: dapL (CK5_31360, D4LU96)
  (2S,6S)-2,6-diaminopimelate + 2-oxoglutarate = (S)-2,3,4,5-tetrahydrodipicolinate + L-glutamate + H2O + H(+) [RHEA:23988]

Sub-pathway: DL-2,6-diaminopimelate from LL-2,6-diaminopimelate
Step 1 of 1: diaminopimelate epimerase (EC 5.1.1.7). Genes: dapF (CK5_15680, D4LQC8), dapF (CK5_17160, D4LQR2)
  (2S,6S)-2,6-diaminopimelate = meso-2,6-diaminopimelate [RHEA:15393]

Pathway: L-lysine biosynthesis via DAP pathway (amino-acid biosynthesis) in Blautia obeum A2-162.
